# Phytohormone action > brassinosteroid > perception and signal transduction > receptor complex > signalling protein kinase (BSK)

Organism: Arabidopsis thaliana
Source: MapMan bin assignment (PLAZA 5.0)

Genes assigned to this bin (12):
- BSK1 (BR-signaling kinase 1)
- BSK10 (kinase with tetratricopeptide repeat domain-containing protein)
- BSK11 (kinase with tetratricopeptide repeat domain-containing protein)
- BSK2 (BR-signaling kinase 2)
- BSK3 (BR-signaling kinase 3)
- BSK4 (kinase with tetratricopeptide repeat domain-containing protein)
- BSK5 (kinase with tetratricopeptide repeat domain-containing protein)
- BSK6 (kinase with tetratricopeptide repeat domain-containing protein)
- BSK7 (kinase with tetratricopeptide repeat domain-containing protein)
- BSK8 (kinase with tetratricopeptide repeat domain-containing protein)
- BSK9 (kinase with tetratricopeptide repeat domain-containing protein)
- SSP (kinase with tetratricopeptide repeat domain-containing protein)

Identifier: 11.3.2.1.4
Parent bin: Phytohormone action > brassinosteroid > perception and signal transduction > receptor complex
